Pyrimidine salvage in Aquicella siphonis SGT-108

Genome GCF_902459485.1 (Gammaproteobacteria); 8 of 11 orthologous groups present.

- SsnA, Cytosine deaminase (COG0402; EC 3.5.4.1): AQULUS_RS07960 (WP_148339531.1, 437 aa)
- Udk, Uridine kinase (COG0572; EC 2.7.1.48): AQULUS_RS03270 (WP_148338619.1, 187 aa), AQULUS_RS05930 (WP_148339165.1, 216 aa)
- DeoA, Thymidine phosphorylase (COG0213; EC 2.4.2.4): AQULUS_RS12350 (WP_148340573.1, 521 aa)
- NrdB, Ribonucleotide reductase beta subunit (COG0208; EC 1.17.4.1): AQULUS_RS06075 (WP_172622757.1, 359 aa)
- NrdA, Ribonucleotide reductase alpha subunit (COG0209; EC 1.17.4.1): AQULUS_RS06070 (WP_148339192.1, 944 aa), AQULUS_RS10105 (WP_197737314.1, 604 aa)
- Tdk, Thymidine kinase (COG1435; EC 2.7.1.21): AQULUS_RS12570 (WP_148340627.1, 201 aa)
- Udp, Uridine phosphorylase (COG2820; EC 2.4.2.3): AQULUS_RS12175 (WP_148340540.1, 280 aa)
- URH1, Pyrimidine-specific ribonucleoside hydrolase (COG1957; EC 3.2.2.8): AQULUS_RS11740 (WP_148340459.1, 353 aa)
Not found in this genome: Cdd (COG0295), Upp (COG0035), PyrR (COG2065)
